Selenocompound metabolism - Pseudomonas khavaziana
KEGG pathway pkv00450
Organism: Pseudomonas khavaziana (Prokaryotes > Bacteria > other Gammaproteobacteria > Pseudomonas)
Projected from a reference pathway through KEGG orthologs, so not all of it need apply to this organism.
Only part of this genome's gene assignments is listed here.
Class: Metabolism > Metabolism of other amino acids

## Reactions
  Hydrogen selenide => Selenophosphoric acid. ATP + Hydrogen selenide + H2O <=> AMP + Selenophosphoric acid + Orthophosphate (R03595, EC 2.7.9.3). Catalysed by selenide, water dikinase: selD (QYQ93_10795).
  Selenate => Adenylyl selenate. ATP + Selenate <=> Diphosphate + Adenylyl selenate (R04929, EC 2.7.7.4). Catalysed by bifunctional enzyme CysN/CysC: cysN (QYQ93_04735); sulfate adenylyltransferase subunit 2: cysD (QYQ93_04730).
  Selenohomocysteine => L-Selenomethionine. Selenohomocysteine + 5-Methyltetrahydropteroyltri-L-glutamate <=> L-Selenomethionine + Tetrahydropteroyltri-L-glutamate (R09365, EC 2.1.1.13, 2.1.1.14). Catalysed by 5-methyltetrahydrofolate--homocysteine methyltransferase: metH (QYQ93_12995); 5-methyltetrahydropteroyltriglutamate--homocysteine methyltransferase: metE (QYQ93_12595).
  L-Selenomethionine => Selenomethionyl-tRNA(Met). ATP + L-Selenomethionine + tRNA(Met) <=> AMP + Diphosphate + Selenomethionyl-tRNA(Met) (R04773, EC 6.1.1.10). Catalysed by methionyl-tRNA synthetase: metG (QYQ93_06730).
